A KEGG organism pathway
Organism: Glycomyces sp. TRM65418 (Prokaryotes > Bacteria > Actinomycetota > Glycomyces)
Projected from a reference pathway through KEGG orthologs, so not all of it need apply to this organism.

Reaction sequence 1:
Step 1: Phosphoenolpyruvate + CO2 => Oxaloacetate. Orthophosphate + Oxaloacetate <=> H2O + Phosphoenolpyruvate + CO2 (R00345, EC 4.1.1.31). Catalysed by phosphoenolpyruvate carboxylase: ppc (K3N28_20560).
Step 2: Oxaloacetate => (S)-Malate. (S)-Malate + NAD+ <=> Oxaloacetate + NADH + H+ (R00342, EC 1.1.1.37). Catalysed by malate dehydrogenase: mdh (K3N28_06670).

Reaction sequence 2 (genes listed for only part of it):
Step 1: CO2 + D-Ribulose 1,5-bisphosphate => 3-Phospho-D-glycerate. Reaction R00024. No gene is listed for this step.
Step 2: 3-Phospho-D-glycerate => 3-Phospho-D-glyceroyl phosphate. ATP + 3-Phospho-D-glycerate <=> ADP + 3-Phospho-D-glyceroyl phosphate (R01512, EC 2.7.2.3). Catalysed by phosphoglycerate kinase: K3N28_14660.
Step 3: 3-Phospho-D-glyceroyl phosphate => D-Glyceraldehyde 3-phosphate. D-Glyceraldehyde 3-phosphate + Orthophosphate + NAD+ <=> 3-Phospho-D-glyceroyl phosphate + NADH + H+ (R01061, EC 1.2.1.12). Catalysed by glyceraldehyde 3-phosphate dehydrogenase (phosphorylating): gap (K3N28_14655).
Step 4: D-Glyceraldehyde 3-phosphate <=> Glycerone phosphate (R01015, EC 5.3.1.1). Catalysed by triosephosphate isomerase (TIM): tpiA (K3N28_14665).
Step 5: D-Glyceraldehyde 3-phosphate + Glycerone phosphate => D-Fructose 1,6-bisphosphate. D-Fructose 1,6-bisphosphate <=> Glycerone phosphate + D-Glyceraldehyde 3-phosphate (R01068, EC 4.1.2.13). Catalysed by fructose-bisphosphate aldolase, class II: fbaA (K3N28_16125).
Step 6: D-Fructose 1,6-bisphosphate => D-Fructose 6-phosphate. Reaction R00762. No gene is listed for this step.
Step 7: D-Fructose 6-phosphate + D-Glyceraldehyde 3-phosphate <=> D-Erythrose 4-phosphate + D-Xylulose 5-phosphate (R01067, EC 2.2.1.1). Catalysed by transketolase: K3N28_03035, K3N28_10280, K3N28_10285, K3N28_14440, tkt (K3N28_14715).
Step 8: D-Erythrose 4-phosphate + Glycerone phosphate => Sedoheptulose 1,7-bisphosphate. Sedoheptulose 1,7-bisphosphate <=> Glycerone phosphate + D-Erythrose 4-phosphate (R01829, EC 4.1.2.13). Catalysed by fructose-bisphosphate aldolase, class II: fbaA.
Step 9: From the product of step 7: D-Erythrose 4-phosphate + D-Fructose 6-phosphate => Sedoheptulose 7-phosphate + D-Glyceraldehyde 3-phosphate. Sedoheptulose 7-phosphate + D-Glyceraldehyde 3-phosphate <=> D-Erythrose 4-phosphate + D-Fructose 6-phosphate (R08575, EC 2.2.1.2). Catalysed by transaldolase: tal (K3N28_14710).
Step 10: From the product of step 8: Sedoheptulose 1,7-bisphosphate => Sedoheptulose 7-phosphate. Reaction R01845. No gene is listed for this step.
Step 11: Sedoheptulose 7-phosphate + D-Glyceraldehyde 3-phosphate <=> D-Ribose 5-phosphate + D-Xylulose 5-phosphate (R01641, EC 2.2.1.1). Catalysed by transketolase: K3N28_03035, K3N28_10280, K3N28_10285, K3N28_14440, tkt.
Step 12: D-Ribose 5-phosphate <=> D-Ribulose 5-phosphate (R01056, EC 5.3.1.6). Catalysed by ribose 5-phosphate isomerase B: K3N28_03560.
Step 13: From the product of step 11: D-Xylulose 5-phosphate => D-Ribulose 5-phosphate. D-Ribulose 5-phosphate <=> D-Xylulose 5-phosphate (R01529, EC 5.1.3.1). Catalysed by ribulose-phosphate 3-epimerase: rpe (K3N28_15160).
Step 14: D-Ribulose 5-phosphate => D-Ribulose 1,5-bisphosphate. Reaction R01523. No gene is listed for this step.

The pathway described above: Carbon fixation in photosynthetic organisms - Glycomyces sp. TRM65418
KEGG pathway gly00710
Class: Metabolism > Energy metabolism

Modules complete in this genome:
- CAM (Crassulacean acid metabolism), dark (M00168)
